MapMan bin: Protein biosynthesis > ribosome biogenesis > rRNA biosynthesis > post-transcriptional rRNA modification > pseudouridylation > H/ACA small nucleolar ribonucleoprotein (snoRNP) rRNA pseudouridylation complex > core component Nop10
Species: Zea mays
Database: MapMan bin assignment (MapMan store resource 537)
Identifier: 17.1.1.2.2.1.3
Parent bin: Protein biosynthesis > ribosome biogenesis > rRNA biosynthesis > post-transcriptional rRNA modification > pseudouridylation > H/ACA small nucleolar ribonucleoprotein (snoRNP) rRNA pseudouridylation complex

Genes assigned to this bin (2):
- LOC100284497 (h/ACA ribonucleoprotein complex subunit 3-like protein)
- Zm00001d017242
